AMP biosynthesis via de novo pathway in Pseudogymnoascus destructans 20631-21

Class: Purine metabolism. Proteins placed by automatic annotation (unreviewed entries).

Sub-pathway: AMP from IMP
Step 1 of 2: adenylosuccinate synthase (EC 6.3.4.4). Genes: GMDG_04100 (L8G978)
  IMP + L-aspartate + GTP = N(6)-(1,2-dicarboxyethyl)-AMP + GDP + phosphate + 2 H(+) [RHEA:15753]
Step 2 of 2: adenylosuccinate lyase (EC 4.3.2.2). Genes: GMDG_00682 (L8G8D8)
  (2S)-2-[5-amino-1-(5-phospho-beta-D-ribosyl)imidazole-4-carboxamido]succinate = 5-amino-1-(5-phospho-beta-D-ribosyl)imidazole-4-carboxamide + fumarate [RHEA:23920]
  N(6)-(1,2-dicarboxyethyl)-AMP = fumarate + AMP [RHEA:16853]
